Pathway: Toll-like receptor signaling pathway - Lytechinus variegatus (green sea urchin)
KEGG pathway lvg04620
Organism: Lytechinus variegatus (green sea urchin) (Eukaryotes > Animals > other Deuterostomes > Echinoderms)
Derived from the reference map by orthology, which does not show that the pathway is active here.
Class: Organismal Systems > Immune system

[Interactions and regulation (reference wiring, genes placed by orthology)]
  121422598 [RAC1] group (121422598 [RAC1], 121422820 [RAC1], 121422837 [RAC1], 121429816 [RAC1]) activates 121427190 [PIK3CA_B_D] group (121427190 [PIK3CA_B_D], 121427354 [PIK3CA_B_D], 121427515 [PIK3CA_B_D], 121424594 [PIK3R1_2_3]).
  121427190 [PIK3CA_B_D] group indirectly activates 121419129 [AKT].
  121419129 [AKT] indirectly activates 121431573 [NFKB1].
  121410653 [MYD88] activates 121431960 [FADD] and irak4.
  121431960 [FADD] activates 121416541 [CASP8]/121422962 [CASP8].
  irak4 activates 121421027 [TRAF6]/121423082 [TRAF6].
  121421027 [TRAF6]/121423082 [TRAF6] activates 121414397 [MAP3K7]/121414477 [MAP3K7].
  121414397 [MAP3K7]/121414477 [MAP3K7] activates 121422256 [MAP2K6] and map2k7/121422509 [MAP2K4] by phosphorylation.
  map2k7/121422509 [MAP2K4] phosphorylates 121431807 [JNK].
  121431807 [JNK] phosphorylates 121423647 [JUN].
  121422256 [MAP2K6] phosphorylates 446161 [P38].
  446161 [P38] activates 121423647 [JUN].
  121410653 [MYD88] activates 121421027 [TRAF6]/121423082 [TRAF6].
  tab1 binds 121414397 [MAP3K7]/121414477 [MAP3K7].
  121431787 [IKBKA] activates 121431573 [NFKB1].
  121421027 [TRAF6]/121423082 [TRAF6] activates 121414397 [MAP3K7]/121414477 [MAP3K7].
  121415768 [MAP2K1]/121415882 [MAP2K1] phosphorylates 121409261 [ERK].
  121409261 [ERK] activates 121423647 [JUN].
  121418556 [TRAF3] activates 121410115 [TBK1]/121411803 [TBK1].
  irak4 binds 121421027 [TRAF6]/121423082 [TRAF6].

[Genes]
  121407393: insulin-like growth factor-binding protein complex acid labile subunit [K05401]
  121408209: toll-like receptor 3 [K05401]
  121408579: slit homolog 1 protein-like [K05401]
  121408626: slit homolog 1 protein-like [K05401]
  121409488: toll-like receptor 3 [K05401]
  121412273: slit homolog 3 protein-like [K05401]
  121412586: toll-like receptor 3 [K05401]
  121412613: slit homolog 3 protein-like [K05401]
  121412634: toll-like receptor 3 [K05401]
  121412743: toll-like receptor 3 [K05401]
  121412889: toll-like receptor 4 [K05401]
  121413620: slit homolog 3 protein-like [K05401]
  121413796: protein artichoke-like [K05401]
  121415752: slit homolog 1 protein-like [K05401]
  121415868: slit homolog 1 protein-like [K05401]
  121417197: protein slit-like [K05401]
  121419199: toll-like receptor 3 [K05401]
  121419400: protein artichoke-like [K05401]
  121420842: slit homolog 1 protein-like [K05401]
  121422461: toll-like receptor 3 [K05401]
  121425280: toll-like receptor 3 [K05401]
  121425568: toll-like receptor 3 [K05401]
  121427217: slit homolog 1 protein-like [K05401]
  121427964: toll-like receptor 3 [K05401]
  121429315: toll-like receptor 3 [K05401]
  121429525: toll-like receptor 3 [K05401]
  121422598: ras-related protein Rac1 [K04392]
  121422820: ras-related C3 botulinum toxin substrate 1-like [K04392]
  121422837: ras-related C3 botulinum toxin substrate 1-like [K04392]
  121429816: ras-related protein Rac1-like [K04392]
  121427190: phosphatidylinositol 4,5-bisphosphate 3-kinase catalytic subunit alpha isoform-like [K00922; EC 2.7.1.153]
  121427354: phosphatidylinositol 4,5-bisphosphate 3-kinase catalytic subunit alpha isoform-like isoform X1 [K00922; EC 2.7.1.153]
  121427515: phosphatidylinositol 4,5-bisphosphate 3-kinase catalytic subunit beta isoform-like [K00922; EC 2.7.1.153]
  121424594: phosphatidylinositol 3-kinase regulatory subunit alpha-like [K02649]
  121419129: RAC-gamma serine/threonine-protein kinase-like isoform X1 [K04456; EC 2.7.11.1]
  tollip (121405934): toll-interacting protein-like [K05402]
  121410653: myeloid differentiation primary response protein MyD88-like [K04729]
  121431960: FAS-associated death domain protein-like [K02373]
  121416541: caspase-3-like [K04398; EC 3.4.22.61]
  121422962: uncharacterized protein LOC121422962 isoform X1 [K04398; EC 3.4.22.61]
  irak4 (121411738): LOW QUALITY PROTEIN: interleukin-1 receptor-associated kinase 4-like [K04733; EC 2.7.11.1]
  121421027: TNF receptor-associated factor 6-like [K03175; EC 2.3.2.27]
  121423082: TNF receptor-associated factor 6-like [K03175; EC 2.3.2.27]
  tab1 (121422609): TGF-beta-activated kinase 1 and MAP3K7-binding protein 1-like isoform X1 [K04403]
  121414397: mitogen-activated protein kinase kinase kinase 7-like isoform X1 [K04427; EC 2.7.11.25]
  121414477: LOW QUALITY PROTEIN: mitogen-activated protein kinase kinase kinase 7-like [K04427; EC 2.7.11.25]
  121431787: inhibitor of nuclear factor kappa-B kinase subunit alpha-like [K04467; EC 2.7.11.10]
  121431573: nuclear factor NF-kappa-B p105 subunit-like [K02580]
  121415768: dual specificity mitogen-activated protein kinase kinase 1-like isoform X1 [K04368; EC 2.7.12.2]
  121415882: dual specificity mitogen-activated protein kinase kinase 1-like isoform X1 [K04368; EC 2.7.12.2]
  121409261: mitogen-activated protein kinase 3-like [K04371; EC 2.7.11.24]
  121422256: dual specificity mitogen-activated protein kinase kinase 6-like [K04433; EC 2.7.12.2]
  121422509: dual specificity mitogen-activated protein kinase kinase 4-like [K04430; EC 2.7.12.2]
  map2k7 (121429274): dual specificity mitogen-activated protein kinase kinase 7-like isoform X1 [K04431; EC 2.7.12.2]
  446161: mitogen-activated protein kinase 14 [K04441; EC 2.7.11.24]
  121431807: stress-activated protein kinase JNK-like isoform X1 [K04440; EC 2.7.11.24]
  121423647: transcription factor AP-1-like [K04448]
  121410115: serine/threonine-protein kinase TBK1-like [K05410; EC 2.7.11.10]
  121411803: inhibitor of nuclear factor kappa-B kinase subunit epsilon-like [K05410; EC 2.7.11.10]
  121418556: TNF receptor-associated factor 3-like [K03174]
